Urea degradation in Metallosphaera tengchongensis

Class: Nitrogen metabolism. Proteins placed by automatic annotation (unreviewed entries).

Sub-pathway: CO(2) and NH(3) from urea (urease route)
Step 1 of 1: urease (EC 3.5.1.5). Genes: ureC (GWK48_10065, A0A6N0NZ59)
  urea + 2 H2O + H(+) = hydrogencarbonate + 2 NH4(+) [RHEA:20557]

Not placed at a step:
Other members. Genes: GWK48_10060 (A0A6N0NWW2)
